Phosphatidylethanolamine biosynthesis in Youngiibacter fragilis 232.1

Class: Phospholipid metabolism. Proteins placed by automatic annotation (unreviewed entries).

Sub-pathway: phosphatidylethanolamine from CDP-diacylglycerol
Step 2 of 2: phosphatidylserine decarboxylase (EC 4.1.1.65). Genes: psd (T472_0205020, V7I6C0)
  a 1,2-diacyl-sn-glycero-3-phospho-L-serine + H(+) = a 1,2-diacyl-sn-glycero-3-phosphoethanolamine + CO2 [RHEA:20828]
